L-lysine degradation via saccharopine pathway in Tepidicella xavieri

Class: Amino-acid degradation. Proteins placed by automatic annotation (unreviewed entries).

Sub-pathway: glutaryl-CoA from L-lysine
Step 6 of 6: dihydrolipoyllysine-residue succinyltransferase (EC 2.3.1.61). Genes: DFR43_10890 (A0A4R6UBB3)
  N(6)-[(R)-dihydrolipoyl]-L-lysyl-[protein] + succinyl-CoA = N(6)-[(R)-S(8)-succinyldihydrolipoyl]-L-lysyl-[protein] + CoA [RHEA:15213]
